FMN biosynthesis in Kangiella sediminilitoris

Class: Cofactor biosynthesis. Proteins placed by automatic annotation (unreviewed entries).

Sub-pathway: FMN from riboflavin (ATP route)
Step 1 of 1: riboflavin kinase (EC 2.7.1.26); FAD synthase (EC 2.7.7.2). Genes: KS2013_1389 (A0A1B3BBC6)
  riboflavin + ATP = FMN + ADP + H(+) [RHEA:14357]
  FMN + ATP + H(+) = FAD + diphosphate [RHEA:17237]
